MapMan bin: RNA processing > organelle machinery > RNA modification > C-to-U RNA editing > PPR-type RNA editing factor activities > RNA editing factor (SLO1)
Species: Gossypium hirsutum
Database: MapMan bin assignment (PLAZA 5.0)
Identifier: 16.11.3.3.4.1
Parent bin: RNA processing > organelle machinery > RNA modification > C-to-U RNA editing > PPR-type RNA editing factor activities

Genes assigned to this bin (2):
- Gohir.A10G237650
- Gohir.D10G249400
